Organism: Sequoiadendron giganteum
Source: MapMan bin assignment (PLAZA 5.0)

Genes assigned to this bin (1):
- SEGI_19720

MapMan bin: Vesicle trafficking > post-Golgi trafficking > target membrane fusion > membrane fusion complexes > Qb-type SNARE components > GOS-group component
Identifier: 22.3.5.1.2.3
Parent bin: Vesicle trafficking > post-Golgi trafficking > target membrane fusion > membrane fusion complexes > Qb-type SNARE components
